DLX5: predicted functional interactions
Reactome functional interaction network. Organism: Homo sapiens.

DLX5 has a predicted functional interaction (classifier score) with HOXA10 (0.93), MSX1 (0.94), SP7 (0.92).